# Protein translocation > endoplasmic reticulum > co-translational insertion system > SRP (signal recognition particle) receptor complex > component SR-alpha

Organism: Calamus simplicifolius
Source: MapMan bin assignment (PLAZA 5.0)

Genes assigned to this bin (9):
CALSI_Maker00044432 CALSI_Maker00048426 CALSI_Maker00026968 CALSI_Maker00035230 CALSI_Maker00027166 CALSI_Maker00027168 CALSI_Maker00018634 CALSI_Maker00025865 CALSI_Maker00022867

Identifier: 23.3.1.2.1
Parent bin: Protein translocation > endoplasmic reticulum > co-translational insertion system > SRP (signal recognition particle) receptor complex
